Lysine metabolism in Enterobacter cloacae ERR2221156
Subsystem of AGORA2 Enterobacter cloacae ERR2221156, a genome-scale metabolic model of Enterobacter cloacae ERR2221156, version 2.01. It holds 10 reactions and 7 genes.

1. dihydrodipicolinate synthase, EC 4.3.3.7
   L-Aspartate 4-semialdehyde + Pyruvate -> 2,3-Dihydrodipicolinate + 2 H2O + H+  (cytosol)

2. Dihydrodipicolinate reductase (NADPH), reversible, EC 1.3.1.26
   2,3-Dihydrodipicolinate + H+ + NADPH <-> NADP+ + 2,3,4,5-Tetrahydrodipicolinate  (cytosol)

3. tetrahydrodipicolinate succinylase, EC 2.3.1.117
   H2O + Succinyl-CoA + 2,3,4,5-Tetrahydrodipicolinate -> CoA + N-Succinyl-2-L-amino-6-oxoheptanedioate  (cytosol)
   Genes: ERR2221156.contigs.RAST.CDS.2361

4. succinyldiaminopimelate transaminase, EC 2.6.1.17
   2-Oxoglutarate + N-Succinyl-LL-2,6-diaminoheptanedioate <-> L-glutamate + N-Succinyl-2-L-amino-6-oxoheptanedioate  (cytosol)
   Genes: ERR2221156.contigs.RAST.CDS.435

5. L-2-Amino-6-oxopimelate conversion to 2,3,4,5-Tetrahydrodipicolinate (spontaneous)
   L-2-Amino-6-oxopimelate -> H2O + H+ + 2,3,4,5-Tetrahydrodipicolinate  (cytosol)

6. succinyl-diaminopimelate desuccinylase, EC 3.5.1.18
   H2O + N-Succinyl-LL-2,6-diaminoheptanedioate -> LL-2,6-Diaminoheptanedioate + Succinate  (cytosol)
   Genes: ERR2221156.contigs.RAST.CDS.158

7. diaminopimelate epimerase, EC 5.1.1.7
   LL-2,6-Diaminoheptanedioate <-> meso-2,6-Diaminoheptanedioate  (cytosol)
   Genes: ERR2221156.contigs.RAST.CDS.1574

8. diaminopimelate decarboxylase, EC 4.1.1.20
   meso-2,6-Diaminoheptanedioate + H+ -> CO2 + L-lysine  (cytosol)
   Genes: ERR2221156.contigs.RAST.CDS.4355

9. Lysine 2,3-aminomutase (EC 5.4.3.2)
   L-lysine <-> (3S)-3,6-Diaminohexanoate  (cytosol)
   Genes: ERR2221156.contigs.RAST.CDS.935

10. lysine decarboxylase, EC 4.1.1.18
   H+ + L-lysine -> 1,5-Diaminopentane + CO2  (cytosol)
   Genes: ERR2221156.contigs.RAST.CDS.2381